luteolinidin 5-O-glucoside biosynthesis

Organism: Zea mays Oh7B
Source: MaizeGDB_E2P2_Oh7B E2P2 pathway table (computationally predicted pathway/genome database)

Identifier: PWY-7252
Pathway class: Anthocyanin Biosynthesis
Linked pathways: (2S)-eriodictyol -> luteolin biosynthesis
Expected taxonomic range: Viridiplantae
Expected taxonomic range: Viridiplantae
References: PMID 11402179, 15944692, 16832053, 12667486, 20458497

Summary (from the reference record of this pathway):
Anthocyanins can be divided in two groups, the common 3-hydroxyanthocyanins which bear a hydroxyl group at the 3-position of the C-ring and the rare 3-deoxyanthocyanidins which are lacking this hydroxyl group. 3-Deoxyanthocyanidins are found mostly in mosses and ferns and have been reported in higher plants especially in the New World angiosperm families Gesneriaceae and Bignoniaceae and some members of the Poaceae such as maize, sorghum and sugarcane. In the highly developed Gesneriaceae species the 3-deoxyanthocyanidins are mostly involved in providing orange-red to scarlet flower colors which have been discussed as attractants for bird pollinators. In addition, they are known to be induced as phytoalexins in response to pathogenic attacks in apple and sorghum [PMID 12667486]. The occurrence of the 3-deoxyanthocyanidins apigeninidin and luteolinidin (this pathway) has been reported from petals of Sinningia cardinalis and silk tissue of maize. Both 3-deoxyanthocyanidins are precursors to the corresponding 5-O-glucosides, i.e. apigeninidin 5-O-glucoside (see apigeninidin 5-O-glucoside biosynthesis) and luteolinidin 5-O-glucoside (this pathway) and the polymerized phlobaphenes in maize [PMID 11402179]. The first committed step of the pathway is the reduction of the respective flavanones forming flavan 4-ols. The structures of the flavan 4-ols have been questioned and a retrodihydrochalcone structure (2,4,4',6-tetrahydroxydihydrochalcone) proposed instead. However, further research is needed to address this question in more detail. Eriodictyol is the flavanone that starts the luteolinidin 5-O-glucoside biosynthesis. The flavanone 4-reductase catalyzing this reaction has been purified and characterized from Sinningia and maize. It could be demonstrated that the enzyme had a dual activity as it also accepted dihydroflavonols, hence acted as dihydroflavonol 4-reductase (DFR)/flavanone 4-reductase (FNR). The formation of 3-deoxyanthocyanins is influenced by the activity of the flavonoid 3-hydroxylase (F3H), an enzyme involved in the formation of 3-hydroxyanthocyanins, which also competes for the available flavanones. Is the F3H inhibited, e.g in prohexadione-calcium treated Malus [PMID 12667486] or naturally absent or suppressed in certain genotypes the flavanone 4-reductase directs the substrate flow towards the 3-deoxyanthocyanin biosynthesis as no flavan-3,4-diols are available for the dihydroflavonol 4-reductase to act on. The specific anthocyanidin synthase activity which converts the flavanones (here luteoforol) to the 3-deoxyanthocyanidins, i.e. luteolinidin has been shown to be expressed in petals of Sinningia but has not yet been purified and characterized. The final step in the pathway is the formation of the 5-O-glucosides which is catalyzed by the 3-deoxyanthocyanin 5-Oglucosyltransferase. This enzyme has been identified and biochemically characterized in petals of Sinningia cardinalis and shown to be very specific for the 3-deoxyanthocyanidins luteolinidin (this pathway) and apigeninidin because it did not accept any other flavonoid substrates (flavonols, flavones, flavanones, 3-hydroxyanthocyanidins) [PMID 20458497]. It has been classified as an UGT88 enzyme, a phylogenetic clade which involves anthocyanidin 5,3-O-glycosyltransferase (see rose anthocyanin biosynthesis I (via cyanidin 5-O-β-D-glucoside)) [PMID 15944692] and chalcone 4'-O-glucosyltransferase (see aurone biosynthesis) [PMID 16832053].

Reaction steps:
1. (2S)-eriodictyol + NADPH + 2 H+ => luteoforol + NADP+ (EC 1.1.1.234; RXN-14422)
   enzyme: flavanone 4-reductase, encoded by Zm00038ab120030, Zm00038ab148200, Zm00038ab200240, Zm00038ab200270, Zm00038ab202260, Zm00038ab282840, Zm00038ab442120, Zm00038ab442130, Zm00038ab442150
2. luteoforol + dioxygen + 2-oxoglutarate + H+ => luteolinidin + succinate + CO2 + 2 H2O (EC 1.14.20.-; RXN-14423)
   no enzyme is linked to this step in the database
3. UDP-α-D-glucose + luteolinidin => luteolinidin 5-O-glucoside + UDP + 2 H+ (EC 2.4.1.-; RXN-14424)
   no enzyme is linked to this step in the database

Genes (9): Zm00038ab120030, Zm00038ab148200, Zm00038ab200240, Zm00038ab200270, Zm00038ab202260, Zm00038ab282840, Zm00038ab442120, Zm00038ab442130, Zm00038ab442150
